A KEGG organism pathway
Organism: Anoplopoma fimbria (sablefish) (Eukaryotes > Animals > Fishes > other Teleostei)
Derived from the reference map by orthology, which does not show that the pathway is active here.

Reaction sequence 1 (genes listed for only part of it)
1. D-Glucose 1-phosphate => UDP-glucose. UTP + D-Glucose 1-phosphate <=> Diphosphate + UDP-glucose (R00289, EC 2.7.7.9). Catalysed by UTP--glucose-1-phosphate uridylyltransferase: ugp2b (129092111), 129096380.
2. UDP-glucose => UDP-glucuronate. UDP-glucose + H2O + 2 NAD+ <=> UDP-glucuronate + 2 NADH + 2 H+ (R00286, EC 1.1.1.22). Catalysed by UDPglucose 6-dehydrogenase: ugdh (129095241).
3. UDP-glucuronate <=> beta-D-Glucuronoside. UDP-glucuronate + ROH <=> UDP + beta-D-Glucuronoside (R01383, EC 2.4.1.17). Catalysed by glucuronosyltransferase: 129090983, ugt5g1 (129093656), ugt5c1 (129099575), 129099821, 129100466, ugt2b3 (129101044), 129101292, 129101293, 129102746, 129104478, 129107703, 129107710, 129112942, ugt5d1 (129113205).
4. beta-D-Glucuronoside => D-Glucuronate. H2O + beta-D-Glucuronoside <=> D-Glucuronate + Alcohol (R01478, EC 3.2.1.31). Catalysed by beta-glucuronidase: gusb (129113403); klotho: kl (129113467).
5. D-Glucuronate <=> L-Gulonate. L-Gulonate + NADP+ <=> D-Glucuronate + NADPH + H+ (R01481, EC 1.1.1.2). Catalysed by alcohol dehydrogenase (NADP+): akr1a1b (129094255), akr1a1a (129101819).
6. L-Gulonate <=> L-Gulono-1,4-lactone. L-Gulono-1,4-lactone + H2O <=> L-Gulonate (R02933, EC 3.1.1.17). Catalysed by gluconolactonase: 129111543.
7. L-Gulono-1,4-lactone => Ascorbate. Reaction R03184 then R00647 or R10053. No gene is listed for this step.

Reaction sequence 2 (genes listed for only part of it)
1. myo-Inositol => D-Glucuronate. myo-Inositol + Oxygen <=> D-Glucuronate + H2O (R01184, EC 1.13.99.1). Catalysed by inositol oxygenase: miox (129108069).
2. D-Glucuronate <=> D-Glucuronate 1-phosphate. ATP + D-Glucuronate <=> ADP + D-Glucuronate 1-phosphate (R01476, EC 2.7.1.43). Catalysed by glucuronokinase: gkup (129093004).
3. D-Glucuronate 1-phosphate => UDP-glucuronate. Reaction R01381. No gene is listed for this step.

Further reactions
  L-Galactose => L-Galactono-1,4-lactone. L-Galactose + NAD+ <=> L-Galactono-1,4-lactone + NADH + H+ (R07675, EC 1.1.1.122). Catalysed by D-threo-aldose 1-dehydrogenase: hsd17b14 (129098407).
  UDP-glucuronate => D-Glucuronate. UDP-glucuronate + H2O <=> UDP + D-Glucuronate (R08615, EC 2.4.1.17). Catalysed by glucuronosyltransferase: 129090983, ugt5g1, ugt5c1, 129099821, 129100466, ugt2b3, 129101292, 129101293, 129102746, 129104478, 129107703, 129107710, 129112942, ugt5d1.
  D-Glucuronolactone <=> D-Glucarate. D-Glucuronolactone + NAD+ + 2 H2O <=> D-Glucarate + NADH + H+ (R02957, EC 1.2.1.3). Catalysed by aldehyde dehydrogenase (NAD+): aldh3a1 (129093248), 129093424, aldh16a1 (129098387), 129109459, aldh3a2b (129113216); aldehyde dehydrogenase family 9 member A1: aldh9a1a.1 (129094263), aldh9a1b (129112635); aldehyde dehydrogenase family 7 member A1: aldh7a1 (129094493).
  2,5-Dioxopentanoate <=> 2-Oxoglutarate. 2,5-Dioxopentanoate + NADP+ + H2O <=> 2-Oxoglutarate + NADPH + H+ (R00264, EC 1.2.1.3). Catalysed by aldehyde dehydrogenase (NAD+): aldh3a1, 129093424, aldh16a1, 129109459, aldh3a2b.

Compounds on the reference map, across all species
Pyruvate; 2-Oxoglutarate; UDP-glucose; Ascorbate; GDP-mannose; myo-Inositol; UDP-glucuronate; D-Glucuronate; D-Arabinose; D-Xylulose 5-phosphate; L-Arabinose; D-Galacturonate; 2,5-Dioxopentanoate; L-Arabinonate; D-Tagaturonate; UDP-D-galacturonate; 3-Dehydro-L-gulonate; D-Arabinono-1,4-lactone; 5-Dehydro-4-deoxy-D-glucarate; 2-Dehydro-3-deoxy-L-arabinonate; L-Gulonate; D-Glucarate; D-Arabinonate; D-Galactarate; L-Gulono-1,4-lactone; Monodehydroascorbate; L-Ribulose 5-phosphate; L-Arabinono-1,4-lactone; L-Galactono-1,4-lactone; 2-Hydroxy-3-oxopropanoate; Threonate; L-Galactose; GDP-L-galactose; D-Glucuronolactone; beta-D-Glucuronoside; 3-Dehydro-L-threonate; L-xylo-Hexulonolactone; L-Xylulose 5-phosphate; 2-Dehydro-3-deoxy-D-xylonate; 2-Dehydro-3-deoxy-D-glucarate; 1-Phospho-alpha-D-galacturonate; (4R,5S)-4,5,6-Trihydroxy-2,3-dioxohexanoate; D-Glucuronate 1-phosphate; L-Xylonate; L-Lyxonate; Dehydroascorbate; Dehydro-D-arabinono-1,4-lactone; 3-Dehydro-L-gulonate 6-phosphate; L-Gulose; L-Gulose 1-phosphate; GDP-L-gulose; beta-L-Galactose 1-phosphate; L-Galactonate; L-Ascorbate 6-phosphate; D-Galactaro-1,5-lactone; D-Galactaro-1,4-lactone; L-Galactono-1,5-lactone

This pathway is Ascorbate and aldarate metabolism - Anoplopoma fimbria (sablefish).
KEGG pathway afb00053
Class: Metabolism > Carbohydrate metabolism

Related pathways
  Citrate cycle (TCA cycle); Pentose and glucuronate interconversions; Fructose and mannose metabolism; Amino sugar and nucleotide sugar metabolism; Glyoxylate and dicarboxylate metabolism
